MapMan bin: Coenzyme metabolism > iron-sulfur cluster assembly machinery > cytosolic CIA system > transfer phase > assembly factor (NAR1)
Species: Calamus simplicifolius
Database: MapMan bin assignment (PLAZA 5.0)
Identifier: 7.11.3.2.4
Parent bin: Coenzyme metabolism > iron-sulfur cluster assembly machinery > cytosolic CIA system > transfer phase

Genes assigned to this bin (1):
- CALSI_Maker00014022
